Organism: Glycine soja
Source: PlantRegMap
Method: promoter motif matches that lie in conserved elements or pass the FunTFBS conservation filter

Targets with a functional binding site (FunTFBS) (9):
glysoja_042615, glysoja_004165, glysoja_012866, glysoja_043197, glysoja_016959, glysoja_000239, glysoja_027602, glysoja_039406, glysoja_008719

Targets with a motif in a conserved element (49):
glysoja_000057, glysoja_000200, glysoja_000435, glysoja_000492, glysoja_001130, glysoja_001818, glysoja_002329, glysoja_003653, glysoja_004270, glysoja_005305, glysoja_005739, glysoja_006382, glysoja_007680, glysoja_008428, glysoja_012219, glysoja_013126, glysoja_013505, glysoja_014338, glysoja_014850, glysoja_016006, glysoja_016197, glysoja_016533, glysoja_018159, glysoja_020445, glysoja_021183,
glysoja_022482, glysoja_024364, glysoja_026766, glysoja_027340, glysoja_028236, glysoja_030175, glysoja_030679, glysoja_031239, glysoja_032616, glysoja_032819, glysoja_033212, glysoja_033660, glysoja_033959, glysoja_035293, glysoja_035483, glysoja_035808, glysoja_041078, glysoja_042161, glysoja_042203, glysoja_043288, glysoja_043523, glysoja_044599, glysoja_047490, glysoja_049029

Regulon: glysoja_026107 targets
